Protein biosynthesis > aminoacyl-tRNA synthetase activities > valine-tRNA ligase
Spirodela polyrhiza, MapMan bin assignment (PLAZA 5.0)

Identifier: 17.2.22
Parent bin: Protein biosynthesis > aminoacyl-tRNA synthetase activities

Genes assigned to this bin (2):
- Spipo6G0028400
- Spipo2G0002700
